Organism: Sphingorhabdus profundilacus. Proteins placed by automatic annotation (unreviewed entries).

Sub-pathway: IMP from 5-formamido-1-(5-phospho-D-ribosyl)imidazole-4-carboxamide
Step 1 of 1: IMP cyclohydrolase (EC 3.5.4.10); phosphoribosylaminoimidazolecarboxamide formyltransferase (EC 2.1.2.3). Genes: purH (EUU23_11430, A0A6I4M859)
  IMP + H2O = 5-formamido-1-(5-phospho-D-ribosyl)imidazole-4-carboxamide [RHEA:18445]
  (6R)-10-formyltetrahydrofolate + 5-amino-1-(5-phospho-beta-D-ribosyl)imidazole-4-carboxamide = 5-formamido-1-(5-phospho-D-ribosyl)imidazole-4-carboxamide + (6S)-5,6,7,8-tetrahydrofolate [RHEA:22192]

Sub-pathway: N(1)-(5-phospho-D-ribosyl)glycinamide from 5-phospho-alpha-D-ribose 1-diphosphate
Step 1 of 2: amidophosphoribosyltransferase (EC 2.4.2.14). Genes: purF (EUU23_05865, A0A6I4LWH2)
  5-phospho-beta-D-ribosylamine + L-glutamate + diphosphate = 5-phospho-alpha-D-ribose 1-diphosphate + L-glutamine + H2O [RHEA:14905]
Step 2 of 2: phosphoribosylamine--glycine ligase (EC 6.3.4.13). Genes: purD (EUU23_08630, A0A6I4M113)
  5-phospho-beta-D-ribosylamine + glycine + ATP = N(1)-(5-phospho-beta-D-ribosyl)glycinamide + ADP + phosphate + H(+) [RHEA:17453]

Sub-pathway: N(2)-formyl-N(1)-(5-phospho-D-ribosyl)glycinamide from N(1)-(5-phospho-D-ribosyl)glycinamide (10-formyl THF route)
Step 1 of 1: phosphoribosylglycinamide formyltransferase 1 (EC 2.1.2.2). Genes: purN (EUU23_06100, A0A6I4LYX6)
  N(1)-(5-phospho-beta-D-ribosyl)glycinamide + (6R)-10-formyltetrahydrofolate = N(2)-formyl-N(1)-(5-phospho-beta-D-ribosyl)glycinamide + (6S)-5,6,7,8-tetrahydrofolate + H(+) [RHEA:15053]

Sub-pathway: 5-amino-1-(5-phospho-D-ribosyl)imidazole from N(2)-formyl-N(1)-(5-phospho-D-ribosyl)glycinamide
Step 1 of 2: phosphoribosylformylglycinamidine synthase (EC 6.3.5.3). Genes: purS (EUU23_08170, A0A6I4M0L9), purL (EUU23_10845, A0A6I4M2B1)
  N(2)-formyl-N(1)-(5-phospho-beta-D-ribosyl)glycinamide + L-glutamine + ATP + H2O = 2-formamido-N(1)-(5-O-phospho-beta-D-ribosyl)acetamidine + L-glutamate + ADP + phosphate + H(+) [RHEA:17129]
Step 1 of 2: phosphoribosylformylglycinamidine synthase (EC 6.3.5.3); glutaminase (EC 3.5.1.2). Genes: purQ (EUU23_08175, A0A6I4LXC1)
  N(2)-formyl-N(1)-(5-phospho-beta-D-ribosyl)glycinamide + L-glutamine + ATP + H2O = 2-formamido-N(1)-(5-O-phospho-beta-D-ribosyl)acetamidine + L-glutamate + ADP + phosphate + H(+) [RHEA:17129]
  L-glutamine + H2O = L-glutamate + NH4(+) [RHEA:15889]
Step 2 of 2: phosphoribosylformylglycinamidine cyclo-ligase (EC 6.3.3.1). Genes: purM (EUU23_06095, A0A6I4M4U9)
  2-formamido-N(1)-(5-O-phospho-beta-D-ribosyl)acetamidine + ATP = 5-amino-1-(5-phospho-beta-D-ribosyl)imidazole + ADP + phosphate + H(+) [RHEA:23032]

Sub-pathway: 5-amino-1-(5-phospho-D-ribosyl)imidazole-4-carboxylate from 5-amino-1-(5-phospho-D-ribosyl)imidazole (N5-CAIR route)
Step 1 of 2: 5-(carboxyamino)imidazole ribonucleotide synthase (EC 6.3.4.18). Genes: purK (EUU23_12645, A0A6I4M2I5)
  5-amino-1-(5-phospho-beta-D-ribosyl)imidazole + hydrogencarbonate + ATP = 5-carboxyamino-1-(5-phospho-D-ribosyl)imidazole + ADP + phosphate + 2 H(+) [RHEA:19317]
Step 2 of 2: 5-(carboxyamino)imidazole ribonucleotide mutase (EC 5.4.99.18). Genes: purE (EUU23_12640, A0A6I4LYJ8)
  5-carboxyamino-1-(5-phospho-D-ribosyl)imidazole + H(+) = 5-amino-1-(5-phospho-D-ribosyl)imidazole-4-carboxylate [RHEA:13193]

Sub-pathway: 5-amino-1-(5-phospho-D-ribosyl)imidazole-4-carboxamide from 5-amino-1-(5-phospho-D-ribosyl)imidazole-4-carboxylate
Step 1 of 2: phosphoribosylaminoimidazolesuccinocarboxamide synthase (EC 6.3.2.6). Genes: purC (EUU23_08160, A0A6I4M4X1)
  5-amino-1-(5-phospho-D-ribosyl)imidazole-4-carboxylate + L-aspartate + ATP = (2S)-2-[5-amino-1-(5-phospho-beta-D-ribosyl)imidazole-4-carboxamido]succinate + ADP + phosphate + 2 H(+) [RHEA:22628]
Step 2 of 2: adenylosuccinate lyase (EC 4.3.2.2). Genes: EUU23_03805 (A0A6I4M2U1)
  N(6)-(1,2-dicarboxyethyl)-AMP = fumarate + AMP [RHEA:16853]
  (2S)-2-[5-amino-1-(5-phospho-beta-D-ribosyl)imidazole-4-carboxamido]succinate = 5-amino-1-(5-phospho-beta-D-ribosyl)imidazole-4-carboxamide + fumarate [RHEA:23920]

Sub-pathway: formate from 10-formyl-5,6,7,8-tetrahydrofolate
Step 1 of 1: formyltetrahydrofolate deformylase (EC 3.5.1.10). Genes: purU (EUU23_02375, A0A6I4LUS0)
  (6R)-10-formyltetrahydrofolate + H2O = (6S)-5,6,7,8-tetrahydrofolate + formate + H(+) [RHEA:19833]

Pathway: IMP biosynthesis via de novo pathway (purine metabolism) in Sphingorhabdus profundilacus.
